Organism: Chenopodium quinoa. Proteins placed by automatic annotation (unreviewed entries).

Sub-pathway: pyridoxal 5'-phosphate from pyridoxamine 5'-phosphate
Step 1 of 1: NAD(P)H-hydrate epimerase (EC 5.1.99.6). Genes: LOC110709708 (A0A803LUV9)
  (6R)-NADHX = (6S)-NADHX [RHEA:32215]
  (6R)-NADPHX = (6S)-NADPHX [RHEA:32227]
Step 1 of 1: NAD(P)H-hydrate epimerase (EC 5.1.99.6). Genes: LOC110706664 (A0A803MEF2)
  (6R)-NADPHX = (6S)-NADPHX [RHEA:32227]
  (6R)-NADHX = (6S)-NADHX [RHEA:32215]

Not placed at a step:
Other members. Genes: AUR62004514 (A0A803KZQ4), AUR62022739 (A0A803M3E0)

Pathway: pyridoxal 5'-phosphate salvage (cofactor metabolism) in Chenopodium quinoa.
